L-valine biosynthesis in Jaminaea rosea

Class: Amino-acid biosynthesis. Proteins placed by automatic annotation (unreviewed entries).

Sub-pathway: L-valine from pyruvate
Step 1 of 4: acetolactate synthase (EC 2.2.1.6). Genes: BDZ90DRAFT_232288 (A0A316UQQ4)
  2 pyruvate + H(+) = (2S)-2-acetolactate + CO2 [RHEA:25249]
Step 2 of 4: ketol-acid reductoisomerase (NADP(+)) (EC 1.1.1.86); ketol-acid reductoisomerase [NAD(P)(+)] (EC 1.1.1.383). Genes: BDZ90DRAFT_232510 (A0A316UWN9)
  (2R)-2,3-dihydroxy-3-methylbutanoate + NADP(+) = (2S)-2-acetolactate + NADPH + H(+) [RHEA:22068]
  (2R,3R)-2,3-dihydroxy-3-methylpentanoate + NADP(+) = (S)-2-ethyl-2-hydroxy-3-oxobutanoate + NADPH + H(+) [RHEA:13493]
Step 3 of 4: dihydroxy-acid dehydratase (EC 4.2.1.9). Genes: BDZ90DRAFT_231144 (A0A316UV09)
  (2R,3R)-2,3-dihydroxy-3-methylpentanoate = (S)-3-methyl-2-oxopentanoate + H2O [RHEA:27694]
  (2R)-2,3-dihydroxy-3-methylbutanoate = 3-methyl-2-oxobutanoate + H2O [RHEA:24809]

Not placed at a step:
Other members. Genes: BDZ90DRAFT_232008 (A0A316UTA5)
